Redox homeostasis > ascorbate-based redox regulation > ascorbate metabolism > L-galactose biosynthesis pathway > GDP-D-mannose-epimerase (GME)
Beta vulgaris, MapMan bin assignment (PLAZA 5.0)

Identifier: 10.5.6.1.4
Parent bin: Redox homeostasis > ascorbate-based redox regulation > ascorbate metabolism > L-galactose biosynthesis pathway

Genes assigned to this bin (1):
- EL10Ac4g09137
